Chorismate biosynthesis in Chitinophaga tropicalis

Class: Metabolic intermediate biosynthesis. Proteins placed by automatic annotation (unreviewed entries).

Sub-pathway: chorismate from D-erythrose 4-phosphate and phosphoenolpyruvate
Step 3 of 7: 3-dehydroquinate dehydratase (EC 4.2.1.10). Genes: aroQ (GO493_25770, A0A7K1UBP2)
  3-dehydroquinate = 3-dehydroshikimate + H2O [RHEA:21096]
Step 5 of 7: shikimate kinase (EC 2.7.1.71). Genes: aroK (GO493_19520, A0A7K1U7Y9)
  shikimate + ATP = 3-phosphoshikimate + ADP + H(+) [RHEA:13121]
Step 6 of 7: 3-phosphoshikimate 1-carboxyvinyltransferase (EC 2.5.1.19). Genes: aroA (GO493_17930, A0A7K1U790)
  3-phosphoshikimate + phosphoenolpyruvate = 5-O-(1-carboxyvinyl)-3-phosphoshikimate + phosphate [RHEA:21256]
Step 7 of 7: chorismate synthase (EC 4.2.3.5). Genes: aroC (GO493_17925, A0A7K1U824)
  5-O-(1-carboxyvinyl)-3-phosphoshikimate = chorismate + phosphate [RHEA:21020]
